Cobalamine/B12 biosynthesis in Microcystis aeruginosa NIES-843

Genome GCF_000010625.1 (Cyanobacteriota); 19 of 24 orthologous groups present.

- CysG, Uroporphyrinogen-III C-methyltransferase (COG0007; EC 2.1.1.107): MAE_RS20530 (WP_008201141.1, 266 aa), MAE_RS24065 (WP_012267842.1, 505 aa)
  uroporphyrinogen III + 2 S-adenosyl-L-methionine = precorrin-2 + 2 S-adenosyl-L-homocysteine + H(+)
- CobF, Precorrin-2 methylase (COG2243; EC 2.1.1.130): MAE_RS01240 (WP_012263975.1, 234 aa)
  precorrin-2 + S-adenosyl-L-methionine = precorrin-3A + S-adenosyl-L-homocysteine + H(+)
- CobJ, Precorrin-3B methylase (COG1010; EC 2.1.1.131): MAE_RS18230 (WP_041804204.1, 481 aa)
  precorrin-3B + S-adenosyl-L-methionine = precorrin-4 + S-adenosyl-L-homocysteine + 3 H(+)
- CobM, Precorrin-4 methylase (COG2875; EC 2.1.1.133;EC 2.1.1.271): MAE_RS11240 (WP_012265678.1, 262 aa)
  precorrin-4 + S-adenosyl-L-methionine = precorrin-5 + S-adenosyl-L-homocysteine; Co-precorrin-4 + S-adenosyl-L-methionine = Co-precorrin-5A + S-adenosyl-L-homocysteine + H(+)
- CobK, Precorrin-6x reductase (COG2099; EC 1.3.1.54): MAE_RS16100 (WP_002799522.1, 251 aa)
  precorrin-6B + NADP(+) = precorrin-6A + NADPH + 2 H(+)
- CobL, Precorrin-6B methylase 1 (COG2241; EC 2.1.1.132): MAE_RS01210 (WP_080506920.1, 422 aa)
  precorrin-6B + 2 S-adenosyl-L-methionine = precorrin-8X + 2 S-adenosyl-L-homocysteine + CO2 + 3 H(+)
- CobL, Precorrin-6B methylase 2 (COG2242; EC 2.1.1.132): MAE_RS01210 (WP_080506920.1, 422 aa), MAE_RS24055 (WP_002732225.1, 196 aa)
  precorrin-6B + 2 S-adenosyl-L-methionine = precorrin-8X + 2 S-adenosyl-L-homocysteine + CO2 + 3 H(+)
- CobH, Precorrin-8X methylmutase CbiC/CobH (COG2082; EC 5.4.99.61): MAE_RS01235 (WP_012263974.1, 208 aa)
  precorrin-8X + 3 H(+) = hydrogenobyrinate
- CobB, Cobyrinic acid a,c-diamide synthase (COG1797; EC 6.3.5.9;EC6.3.5.11): MAE_RS02715 (WP_012264224.1, 458 aa)
  hydrogenobyrinate + 2 L-glutamine + 2 ATP + 2 H2O = hydrogenobyrinate a,c-diamide + 2 L-glutamate + 2 ADP + 2 phosphate + 2 H(+); cob(II)yrinate + 2 L-glutamine + 2 ATP + 2 H2O = cob(II)yrinate a,c diamide + 2 L-glutamate + 2 ADP + 2 phosphate + 2 H(+)
- CobN, Cobalamin biosynthesis protein CobN, Mg-chelatase (COG1429; EC 6.6.1.2): MAE_RS05375 (WP_012264667.1, 1328 aa), MAE_RS18970 (WP_012267005.1, 1213 aa), MAE_RS26900 (WP_012268283.1, 1221 aa)
  hydrogenobyrinate a,c-diamide + Co(2+) + ATP + H2O = cob(II)yrinate a,c diamide + ADP + phosphate + 5 H(+)
- BtuR, ATP:corrinoid adenosyltransferase (COG2109; EC 2.5.1.17): MAE_RS07990 (WP_002797868.1, 201 aa)
  (1) 2 cob(II)alamin + reduced [electron-transfer flavoprotein] + 2 ATP = 2 adenosylcob(III)alamin + 2 triphosphate + oxidized [electron-transfer flavoprotein] + 3 H(+). (2) 2 cob(II)yrinate a,c diamide + reduced [electron-transfer flavoprotein] + 2 ATP = 2 adenosylcob(III)yrinate a,c-diamide + 2 triphosphate + oxidized [electron-transfer flavoprotein] + 3 H(+)
- CobQ, Cobyric acid synthase (COG1492; EC 6.3.5.10): MAE_RS24890 (WP_012267957.1, 491 aa)
  adenosylcob(III)yrinate a,c-diamide + 4 L-glutamine + 4 ATP + 4 H2O = adenosylcob(III)yrate + 4 L-glutamate + 4 ADP + 4 phosphate + 4 H(+)
- CbiB, Cobalamin biosynthesis protein CobD/CbiB (COG1270; EC 6.3.1.10): MAE_RS15225 (WP_012266384.1, 326 aa)
  (1) (R)-1-aminopropan-2-yl phosphate + adenosylcob(III)yrate + ATP = adenosylcob(III)inamide phosphate + ADP + phosphate + H(+). (2) (R)-1-aminopropan-2-ol + adenosylcob(III)yrate + ATP = adenosylcob(III)inamide + ADP + phosphate + H(+)
- CobU, Adenosyl cobinamide kinase/adenosyl cobinamide phosphate guanylyltransferase (COG2087; EC 2.7.7.62;EC 2.7.1.156): MAE_RS15985 (WP_012266502.1, 183 aa)
  adenosylcob(III)inamide phosphate + GTP + H(+) = adenosylcob(III)inamide-GDP + diphosphate; (1) adenosylcob(III)inamide + GTP = adenosylcob(III)inamide phosphate + GDP + H(+). (2) adenosylcob(III)inamide + ATP = adenosylcob(III)inamide phosphate + ADP + H(+)
- CobS, Cobalamin synthase CobS (adenosylcobinamide-GDP ribazoletransferase) (COG0368; EC 2.7.8.26): MAE_RS13195 (WP_012266010.1, 252 aa)
  (1) alpha-ribazole + adenosylcob(III)inamide-GDP = adenosylcob(III)alamin + GMP + H(+). (2) alpha-ribazole 5'-phosphate + adenosylcob(III)inamide-GDP = adenosylcob(III)alamin 5'-phosphate + GMP + H(+)
- SirB, Sirohydrochlorin ferrochelatase (COG2138; EC 4.99.1.3): MAE_RS02465 (WP_012264173.1, 236 aa)
  (1) Co-sirohydrochlorin + 2 H(+) = sirohydrochlorin + Co(2+). (2) Co-precorrin-2 + 3 H(+) = precorrin-2 + Co(2+)
- CbiG, Cobalt-precorrin 5A hydrolase (COG2073; EC 3.7.1.12): MAE_RS11665 (WP_012265756.1, 170 aa), MAE_RS18230 (WP_041804204.1, 481 aa)
  Co-precorrin-5A + H2O = Co-precorrin-5B + acetaldehyde + H(+)
- CbiD, Cobalt-precorrin-5B methyltransferase (COG1903; EC 2.1.1.195): MAE_RS07525 (WP_012265043.1, 374 aa)
  Co-precorrin-5B + S-adenosyl-L-methionine = Co-precorrin-6A + S-adenosyl-L-homocysteine
- CobT, NaMN:DMB phosphoribosyltransferase (COG2038; EC 2.4.2.21): MAE_RS24785 (WP_002796398.1, 359 aa)
  5,6-dimethylbenzimidazole + nicotinate beta-D-ribonucleotide = alpha-ribazole 5'-phosphate + nicotinate + H(+)
Not found in this genome: CobT2 (COG4547), PduO (COG2096), CobY (COG2266), CbiK (COG4822), CbiZ (COG1865)
